AGORA2 Bacillus sonorensis L12: Nucleotide salvage pathway
Organism: Bacillus sonorensis L12
4 reactions and 4 genes.

1. Adenine Phosphoribosyltransferase (ADPT), EC 2.4.2.7, 2.4.2.8
   Adenine + 5-Phospho-alpha-D-ribose 1-diphosphate => AMP + Diphosphate  (cytosol)
   Genes: g.31657.CDS.2008

2. Guanine Phosphoribosyltransferase (GUAPRT), EC 2.4.2.22, 2.4.2.7, 2.4.2.8
   Guanine + 5-Phospho-alpha-D-ribose 1-diphosphate => GMP + Diphosphate  (cytosol)
   Genes: g.31657.CDS.3917

3. Hypoxanthine Phosphoribosyltransferase (Hypoxanthine) (HXPRT), EC 2.4.2.8
   Hypoxanthine + 5-Phospho-alpha-D-ribose 1-diphosphate => IMP + Diphosphate  (cytosol)
   Genes: g.31657.CDS.3917

4. uracil phosphoribosyltransferase (UPPRT), EC 2.4.2.9
   5-Phospho-alpha-D-ribose 1-diphosphate + uracil => Diphosphate + UMP  (cytosol)
   Genes: (g.31657.CDS.2601 or g.31657.CDS.3794) and g.31657.CDS.2601